Organism: Clostridium porci. Proteins placed by automatic annotation (unreviewed entries).

Sub-pathway: XMP from IMP
Step 1 of 1: IMP dehydrogenase (EC 1.1.1.205). Genes: guaB (FYJ39_07565, A0A7X2TC22)
  IMP + NAD(+) + H2O = XMP + NADH + H(+) [RHEA:11708]

Pathway: XMP biosynthesis via de novo pathway (purine metabolism) in Clostridium porci.
